Organism: Bernardetia litoralis DSM 6794, genome GCF_000265505.1 (Bacteroidota); 3 of 7 orthologous groups of one pathway present.

- Dcd, dCTP deaminase (COG0717; EC 3.5.4.13): FLELI_RS10190 (WP_014797909.1, 178 aa)
  dCTP + H2O + H(+) = dUTP + NH4(+)
- Dut, dUTP pyrophosphatase (dUTPase) (COG0756; EC 3.6.1.23): FLELI_RS05875 (WP_157699046.1, 151 aa)
  dUTP + H2O = dUMP + diphosphate + H(+)
- ThyA, Thymidylate synthase (COG0207; EC 2.1.1.45): FLELI_RS19640 (WP_014799725.1, 259 aa)
  dUMP + (6R)-5,10-methylene-5,6,7,8-tetrahydrofolate = 7,8-dihydrofolate + dTMP
Not found in this genome: NrdD (COG1328), Dut2 (COG4508), ThyX (COG1351), Tmk (COG0125)

Pathway or system: Thymidylate biosynthesis.
